# Coenzyme metabolism > pyridoxalphosphate biosynthesis > pyridoxal 5'-phosphate synthase complex > glutaminase component

Organism: Prasinoderma coloniale
Source: MapMan bin assignment (PLAZA 5.0)

Genes assigned to this bin (1):
- PRCOL_00006457

Identifier: 7.7.1.2
Parent bin: Coenzyme metabolism > pyridoxalphosphate biosynthesis > pyridoxal 5'-phosphate synthase complex
